UDP-alpha-D-xylose biosynthesis in Sphingopyxis alaskensis RB2256

Class: Nucleotide-sugar biosynthesis. Proteins placed by automatic annotation (unreviewed entries).

Other members. Genes: Sala_1566 (Q1GSU3)
